Organism: Oropetium thomaeum
Source: MapMan bin assignment (PLAZA 5.0)

ATL-subclass (65):
Ot_Chr10_g18156, Ot_Chr10_g24034, Ot_Chr1_g02481, Ot_Chr1_g02522, Ot_Chr1_g02523, Ot_Chr1_g02524, Ot_Chr1_g04173, Ot_Chr1_g04180, Ot_Chr1_g04277, Ot_Chr1_g04460, Ot_Chr1_g04672, Ot_Chr1_g11330, Ot_Chr1_g11462, Ot_Chr1_g19385, Ot_Chr1_g20128, Ot_Chr1_g21042, Ot_Chr1_g21105, Ot_Chr1_g21149, Ot_Chr1_g22015, Ot_Chr1_gn31450, Ot_Chr1_gn31907, Ot_Chr2_g05624, Ot_Chr2_g05628, Ot_Chr2_g05957, Ot_Chr2_g06506,
Ot_Chr2_g10958, Ot_Chr2_g16250, Ot_Chr2_g17259, Ot_Chr2_g17281, Ot_Chr2_g17706, Ot_Chr2_g17708, Ot_Chr2_gn32495, Ot_Chr2_gn32499, Ot_Chr2_gn33446, Ot_Chr3_g12554, Ot_Chr3_g22863, Ot_Chr3_gn34189, Ot_Chr3_gn34430, Ot_Chr4_g00093, Ot_Chr4_g00094, Ot_Chr4_g00324, Ot_Chr4_g07803, Ot_Chr4_g19738, Ot_Chr5_g03038, Ot_Chr5_gn35943, Ot_Chr5_gn36531, Ot_Chr5_gn36634, Ot_Chr6_g01430, Ot_Chr6_g01497, Ot_Chr6_g01534,
Ot_Chr6_g20745, Ot_Chr6_g20747, Ot_Chr6_g20799, Ot_Chr6_gn36995, Ot_Chr7_g10562, Ot_Chr7_g13314, Ot_Chr7_gn38160, Ot_Chr7_gn38175, Ot_Chr9_g02189, Ot_Chr9_g14540, Ot_Chr9_g20375, Ot_Chr9_gn39477, Ot_Un197_g28013, Ot_Un1_g16399, Ot_Un76_gn41103

BTL-subclass (9):
Ot_Chr10_g16837, Ot_Chr10_g17049, Ot_Chr1_g11072, Ot_Chr2_gn32799, Ot_Chr3_g18605, Ot_Chr4_g00842, Ot_Chr4_g01193, Ot_Chr4_gn34990, Ot_Chr5_g03374

CTL-subclass (17):
Ot_Chr10_g16947 Ot_Chr2_g06552 Ot_Chr3_g11523 Ot_Chr3_g11662 Ot_Chr6_g27671 Ot_Chr2_gn32075 Ot_Chr6_g01879 Ot_Chr9_g14556 Ot_Chr4_g00233 Ot_Chr5_g03883 Ot_Chr2_g16246 Ot_Chr6_g01427 Ot_Chr9_g13921 Ot_Chr3_g07177 Ot_Chr5_g03037 Ot_Chr5_g03985 Ot_Chr6_g01608

Subgroup 4 (2):
Ot_Chr6_g01876, Ot_Chr1_g18408

Subgroup 5 (1):
Ot_Chr7_gn38164

Subgroup 6 (5):
Ot_Chr1_g26062, Ot_Chr1_gn30749, Ot_Chr3_gn33844, Ot_Chr5_g02986, Ot_Chr9_g27842

Subgroup 7 (8):
Ot_Chr5_g03111, Ot_Chr3_gn33964, Ot_Chr3_g10010, Ot_Chr1_gn31456, Ot_Chr7_g13243, Ot_Chr6_g01418, Ot_Chr1_g21156, Ot_Chr2_g06137

Subgroup 8 (2):
Ot_Chr1_g21129, Ot_Chr6_g01466

MapMan bin: Protein homeostasis > ubiquitin-proteasome system > ubiquitin-fold protein conjugation > ubiquitin conjugation (ubiquitylation) > ubiquitin-ligase E3 activities > RING-domain E3 ligase activities > RING-H2-class ligase activities
Identifier: 19.2.2.1.4.3.3
Parent bin: Protein homeostasis > ubiquitin-proteasome system > ubiquitin-fold protein conjugation > ubiquitin conjugation (ubiquitylation) > ubiquitin-ligase E3 activities > RING-domain E3 ligase activities
Child terms with annotated genes: Protein homeostasis > ubiquitin-proteasome system > ubiquitin-fold protein conjugation > ubiquitin conjugation (ubiquitylation) > ubiquitin-ligase E3 activities > RING-domain E3 ligase activities > RING-H2-class ligase activities > ATL-subclass ligase (65); Protein homeostasis > ubiquitin-proteasome system > ubiquitin-fold protein conjugation > ubiquitin conjugation (ubiquitylation) > ubiquitin-ligase E3 activities > RING-domain E3 ligase activities > RING-H2-class ligase activities > BTL-subclass ligase (9); Protein homeostasis > ubiquitin-proteasome system > ubiquitin-fold protein conjugation > ubiquitin conjugation (ubiquitylation) > ubiquitin-ligase E3 activities > RING-domain E3 ligase activities > RING-H2-class ligase activities > CTL-subclass ligase (17); Protein homeostasis > ubiquitin-proteasome system > ubiquitin-fold protein conjugation > ubiquitin conjugation (ubiquitylation) > ubiquitin-ligase E3 activities > RING-domain E3 ligase activities > RING-H2-class ligase activities > ubiquitin protein ligase (BRIZ) (2); Protein homeostasis > ubiquitin-proteasome system > ubiquitin-fold protein conjugation > ubiquitin conjugation (ubiquitylation) > ubiquitin-ligase E3 activities > RING-domain E3 ligase activities > RING-H2-class ligase activities > ubiquitin protein ligase (RIN) (1); Protein homeostasis > ubiquitin-proteasome system > ubiquitin-fold protein conjugation > ubiquitin conjugation (ubiquitylation) > ubiquitin-ligase E3 activities > RING-domain E3 ligase activities > RING-H2-class ligase activities > ubiquitin protein ligase (RFI2) (5); Protein homeostasis > ubiquitin-proteasome system > ubiquitin-fold protein conjugation > ubiquitin conjugation (ubiquitylation) > ubiquitin-ligase E3 activities > RING-domain E3 ligase activities > RING-H2-class ligase activities > ubiquitin protein ligase (RIE1) (8); Protein homeostasis > ubiquitin-proteasome system > ubiquitin-fold protein conjugation > ubiquitin conjugation (ubiquitylation) > ubiquitin-ligase E3 activities > RING-domain E3 ligase activities > RING-H2-class ligase activities > ubiquitin protein ligase (BRH) (2)
